Pyruvate metabolism - Mesoplasma tabanidae
KEGG pathway mtab00620
Organism: Mesoplasma tabanidae (Prokaryotes > Bacteria > Mycoplasmatota > Mesoplasma)
The steps and any description are KEGG's general ones. This genome's genes are matched to them by orthology.
Class: Metabolism > Carbohydrate metabolism

Pyruvate oxidation, pyruvate => acetyl-CoA (module M00307, complete in this genome):
1) Pyruvate + Thiamin diphosphate => 2-(alpha-Hydroxyethyl)thiamine diphosphate. Pyruvate + Thiamin diphosphate <=> 2-(alpha-Hydroxyethyl)thiamine diphosphate + CO2 (R00014, EC 1.2.4.1). Catalysed by pyruvate dehydrogenase E1 component subunit alpha: pdhA (MTABA_v1c00370); pyruvate dehydrogenase E1 component subunit beta: pdhB (MTABA_v1c00380).
2) 2-(alpha-Hydroxyethyl)thiamine diphosphate + Enzyme N6-(lipoyl)lysine <=> [Dihydrolipoyllysine-residue acetyltransferase] S-acetyldihydrolipoyllysine + Thiamin diphosphate (R03270, EC 1.2.4.1). Catalysed by pyruvate dehydrogenase E1 component subunit alpha: pdhA; pyruvate dehydrogenase E1 component subunit beta: pdhB.
3) [Dihydrolipoyllysine-residue acetyltransferase] S-acetyldihydrolipoyllysine <=> Acetyl-CoA + Enzyme N6-(dihydrolipoyl)lysine. Acetyl-CoA + Enzyme N6-(dihydrolipoyl)lysine <=> CoA + [Dihydrolipoyllysine-residue acetyltransferase] S-acetyldihydrolipoyllysine (R02569, EC 2.3.1.12). Catalysed by pyruvate dehydrogenase E2 component (dihydrolipoyllysine-residue acetyltransferase): pdhC (MTABA_v1c00390).
- Alternative to steps 1-3: Pyruvate => Acetyl-CoA. Pyruvate + CoA + NAD+ <=> Acetyl-CoA + CO2 + NADH + H+ (R00209, EC 1.2.1.104). Catalysed by pyruvate dehydrogenase E1 component subunit alpha: pdhA; pyruvate dehydrogenase E1 component subunit beta: pdhB; dihydrolipoyl dehydrogenase: pdhD (MTABA_v1c00400); pyruvate dehydrogenase E2 component (dihydrolipoyllysine-residue acetyltransferase): pdhC.
4) Enzyme N6-(dihydrolipoyl)lysine <=> Enzyme N6-(lipoyl)lysine. Enzyme N6-(dihydrolipoyl)lysine + NAD+ <=> Enzyme N6-(lipoyl)lysine + NADH + H+ (R07618, EC 1.8.1.4). Catalysed by dihydrolipoyl dehydrogenase: pdhD.

Phosphate acetyltransferase-acetate kinase pathway, acetyl-CoA => acetate (module M00579, complete in this genome):
1) Acetyl-CoA <=> Acetyl phosphate. Acetyl-CoA + Orthophosphate <=> CoA + Acetyl phosphate (R00230, EC 2.3.1.8). Catalysed by phosphate acetyltransferase: eutD (MTABA_v1c00410).
2) Acetyl phosphate <=> Acetate. ATP + Acetate <=> ADP + Acetyl phosphate (R00315, EC 2.7.2.1). Catalysed by acetate kinase: ackA (MTABA_v1c00420).

Further reactions:
- Phosphoenolpyruvate => Pyruvate. ATP + Pyruvate <=> ADP + Phosphoenolpyruvate (R00200, EC 2.7.1.40). Catalysed by pyruvate kinase: pyk (MTABA_v1c01830).
- Phosphoenolpyruvate => Pyruvate. Nucleoside triphosphate + Pyruvate <=> NDP + Phosphoenolpyruvate (R02320, EC 2.7.1.40). Catalysed by pyruvate kinase: pyk.
- (S)-Lactate <=> Pyruvate. (S)-Lactate + NAD+ <=> Pyruvate + NADH + H+ (R00703, EC 1.1.1.27). Catalysed by L-lactate dehydrogenase: ldh (MTABA_v1c06450).

Modules complete in this genome:
- Phosphate acetyltransferase-acetate kinase pathway, acetyl-CoA => acetate (M00579)
- Pyruvate oxidation, pyruvate => acetyl-CoA (M00307)
